Pathway: Arginine and proline metabolism - Plasmodium relictum
KEGG pathway prel00330
Organism: Plasmodium relictum (Eukaryotes > Protists > Alveolates > Apicomplexans)
The steps and any description are KEGG's general ones. This genome's genes are matched to them by orthology.
Only part of this genome's gene assignments is listed here.
Class: Metabolism > Amino acid metabolism

## Proline metabolism (module M00972, partly present)
Step 1: L-Ornithine <=> L-Glutamate 5-semialdehyde. L-Ornithine + 2-Oxoglutarate <=> L-Glutamate 5-semialdehyde + L-Glutamate (R00667, EC 2.6.1.13). Catalysed by ornithine--oxo-acid transaminase: OAT (PRELSG_1139400).
Step 2: L-Glutamate 5-semialdehyde <=> (S)-1-Pyrroline-5-carboxylate. L-Glutamate 5-semialdehyde <=> (S)-1-Pyrroline-5-carboxylate + H2O (R03314). Non-enzymatic.
Step 3: (S)-1-Pyrroline-5-carboxylate <=> L-Proline. L-Proline + NAD+ <=> (S)-1-Pyrroline-5-carboxylate + NADH + H+ (R01248, EC 1.5.1.2). Catalysed by pyrroline-5-carboxylate reductase: PRELSG_1112700, PRELSG_1112800. Alternatively: L-Proline + NADP+ <=> (S)-1-Pyrroline-5-carboxylate + NADPH + H+ (R01251, EC 1.5.1.2). Catalysed by pyrroline-5-carboxylate reductase: PRELSG_1112700, PRELSG_1112800.
Step 4: L-Proline => (S)-1-Pyrroline-5-carboxylate. Reaction R01253.

## Further reactions
S-Adenosylmethioninamine + Putrescine => Spermidine. S-Adenosylmethioninamine + Putrescine <=> 5'-Methylthioadenosine + Spermidine (R01920, EC 2.5.1.16). Catalysed by spermidine synthase: PRELSG_0926100.
L-Arginine => L-Ornithine. L-Arginine + H2O <=> L-Ornithine + Urea (R00551, EC 3.5.3.1). Catalysed by arginase: PRELSG_0703800.
L-1-Pyrroline-3-hydroxy-5-carboxylate => Hydroxyproline. Hydroxyproline + NAD+ <=> L-1-Pyrroline-3-hydroxy-5-carboxylate + NADH + H+ (R03291, EC 1.5.1.2). Catalysed by pyrroline-5-carboxylate reductase: PRELSG_1112700, PRELSG_1112800.
L-1-Pyrroline-3-hydroxy-5-carboxylate => Hydroxyproline. Hydroxyproline + NADP+ <=> L-1-Pyrroline-3-hydroxy-5-carboxylate + NADPH + H+ (R03293, EC 1.5.1.2). Catalysed by pyrroline-5-carboxylate reductase: PRELSG_1112700, PRELSG_1112800.
L-erythro-4-Hydroxyglutamate => (4R)-4-Hydroxy-2-oxoglutarate. L-erythro-4-Hydroxyglutamate + 2-Oxoglutarate <=> (4R)-4-Hydroxy-2-oxoglutarate + L-Glutamate (R05052, EC 2.6.1.1). Catalysed by aspartate aminotransferase, mitochondrial: PRELSG_0026600, AspAT (PRELSG_0417400).
